L-isoleucine biosynthesis in Actinoplanes lutulentus

Class: Amino-acid biosynthesis. Proteins placed by automatic annotation (unreviewed entries).

Sub-pathway: 2-oxobutanoate from pyruvate
Step 1 of 3: (R)-citramalate synthase (EC 2.3.3.21). Genes: B0I29_12575 (A0A327YYT2)
  pyruvate + acetyl-CoA + H2O = (3R)-citramalate + CoA + H(+) [RHEA:19045]

Sub-pathway: L-isoleucine from 2-oxobutanoate
Step 1 of 4: acetolactate synthase (EC 2.2.1.6). Genes: B0I29_12583 (A0A327YZA1), B0I29_12582 (A0A327Z092)
  2 pyruvate + H(+) = (2S)-2-acetolactate + CO2 [RHEA:25249]
Step 2 of 4: ketol-acid reductoisomerase (NADP(+)) (EC 1.1.1.86); ketol-acid reductoisomerase [NAD(P)(+)] (EC 1.1.1.383). Genes: ilvC (B0I29_12581, A0A327YYW6)
  (2R)-2,3-dihydroxy-3-methylbutanoate + NADP(+) = (2S)-2-acetolactate + NADPH + H(+) [RHEA:22068]
  (2R,3R)-2,3-dihydroxy-3-methylpentanoate + NADP(+) = (S)-2-ethyl-2-hydroxy-3-oxobutanoate + NADPH + H(+) [RHEA:13493]
Step 3 of 4: dihydroxy-acid dehydratase (EC 4.2.1.9). Genes: ilvD (B0I29_12585, A0A327YYW3)
  (2R)-2,3-dihydroxy-3-methylbutanoate = 3-methyl-2-oxobutanoate + H2O [RHEA:24809]
  (2R,3R)-2,3-dihydroxy-3-methylpentanoate = (S)-3-methyl-2-oxopentanoate + H2O [RHEA:27694]
Step 4 of 4: branched-chain-amino-acid transaminase (EC 2.6.1.42). Genes: B0I29_12577 (A0A327Z0E7)
  L-isoleucine + 2-oxoglutarate = (S)-3-methyl-2-oxopentanoate + L-glutamate [RHEA:24801]
  L-valine + 2-oxoglutarate = 3-methyl-2-oxobutanoate + L-glutamate [RHEA:24813]
  L-leucine + 2-oxoglutarate = 4-methyl-2-oxopentanoate + L-glutamate [RHEA:18321]
